Organism: endosymbiont of Tevnia jerichonana (vent Tica). Proteins placed by automatic annotation (unreviewed entries).

Sub-pathway: 7,8-dihydroneopterin triphosphate from GTP
Step 1 of 1: GTP cyclohydrolase I (EC 3.5.4.16). Genes: folE (TevJSym_ad00750, G2FCW1)
  GTP + H2O = 7,8-dihydroneopterin 3'-triphosphate + formate + H(+) [RHEA:17473]

Pathway: 7,8-dihydroneopterin triphosphate biosynthesis (cofactor biosynthesis) in endosymbiont of Tevnia jerichonana (vent Tica).
